Organism: Mangrovibacterium diazotrophicum. Proteins placed by automatic annotation (unreviewed entries).

Sub-pathway: CoA from (R)-pantothenate
Step 1 of 5: pantothenate kinase (EC 2.7.1.33). Genes: coaX (BC643_4378, A0A419VVN3), coaX (BC643_2381, A0A419W9D3)
  (R)-pantothenate + ATP = (R)-4'-phosphopantothenate + ADP + H(+) [RHEA:16373]
Step 3 of 5: phosphopantothenoylcysteine decarboxylase (EC 4.1.1.36); phosphopantothenate--cysteine ligase (CTP) (EC 6.3.2.5). Genes: coaBC (BC643_1162, A0A419W5T5)
  N-[(R)-4-phosphopantothenoyl]-L-cysteine + H(+) = (R)-4'-phosphopantetheine + CO2 [RHEA:16793]
  (R)-4'-phosphopantothenate + L-cysteine + CTP = N-[(R)-4-phosphopantothenoyl]-L-cysteine + CMP + diphosphate + H(+) [RHEA:19397]
Step 4 of 5: pantetheine-phosphate adenylyltransferase (EC 2.7.7.3). Genes: coaD (BC643_1735, A0A419W7P5)
  (R)-4'-phosphopantetheine + ATP + H(+) = 3'-dephospho-CoA + diphosphate [RHEA:19801]
Step 5 of 5: dephospho-CoA kinase (EC 2.7.1.24). Genes: coaE (BC643_0078, A0A419W2N0)
  3'-dephospho-CoA + ATP = ADP + CoA + H(+) [RHEA:18245]

Pathway: coenzyme A biosynthesis (cofactor biosynthesis) in Mangrovibacterium diazotrophicum.
